Alternate Carbon Metabolism in Cephaloticoccus capnophilus CV41
Subsystem of EMBL GEMs Cephaloticoccus capnophilus CV41, a genome-scale metabolic model of Cephaloticoccus capnophilus CV41. It holds 54 reactions and 38 genes.
The model file names no subsystems; reactions are grouped by the subsystem or pathway that their identifiers have in BiGG, VMH, KEGG or MetaCyc, so a group may be only a fragment of its pathway.

1. S-Propane-1,2-diol facilitated transport (12PPDt)
   (S)-Propane-1,2-diol [extracellular space] ⇌ (S)-Propane-1,2-diol [cytosol]

2. 5-dehydro-D-gluconate reductase (5DGLCNR), EC 1.1.1.69
   5-Dehydro-D-gluconate + H+ + NADPH ⇌ D-Gluconate + NADP+  (cytosol)
   Genes: WP_068711164.1

3. Gluconokinase (GNK), EC 2.7.1.12
   ATP + D-Gluconate → 6-Phospho-D-gluconate + ADP + H+  (cytosol)
   Genes: WP_082782582.1

4. Arabinose-5-phosphate isomerase (A5PISO), EC 5.3.1.13
   D-Ribulose 5-phosphate ⇌ D-Arabinose 5-phosphate  (cytosol)
   Genes: WP_068712110.1

5. Alpha-amylase (periplasm) (AAMYLpp)
   1,4-alpha-D-glucan → Maltohexaose  (periplasm)

6. Acetate-CoA ligase (ADP-forming) (ACCOAL), EC 6.2.1.13
   ATP + CoA + Propionate (n-C3:0) → ADP + Phosphate + Propanoyl-CoA  (cytosol)

7. Pyruvate synthase (POR3b)
   2-Oxobutanoate + CoA + Ferredoxin (oxidized form 4:2) ⇌ CO2 + H+ + Propanoyl-CoA + Ferredoxin (reduced form 4:2)  (cytosol)

8. Altronate hydrolase (ALTRH), EC 4.2.1.7
   D-Altronate → 2-Dehydro-3-deoxy-D-gluconate + H2O  (cytosol)

9. 2-dehydro-3-deoxygluconokinase (DDGLK), EC 2.7.1.45
   2-Dehydro-3-deoxy-D-gluconate + ATP → 2-Dehydro-3-deoxy-D-gluconate 6-phosphate + ADP + H+  (cytosol)
   Genes: WP_068711556.1

10. N-acetyl-D-mannosamine kinase (AMANK), EC 2.7.1.60
   N-Acetyl-D-mannosamine + ATP → N-Acetyl-D-mannosamine 6-phosphate + ADP + H+  (cytosol)
   Genes: WP_068712605.1

11. N-acetylmannosamine 6-phosphate epimerase (AMANAPEr), EC 5.1.3.9
   N-Acetyl-D-mannosamine 6-phosphate ⇌ N-Acetyl-D-glucosamine 6-phosphate  (cytosol)

12. L-fucose isomerase (ARABDI), EC 5.3.1.3
   D Arabinose ⇌ D-Ribulose  (cytosol)
   Genes: WP_068713227.1

13. Cytidine hydrolase (CYTDH), EC 3.2.2.8
   Cytidine + H2O → Cytosine + D-Ribose  (cytosol)

14. Ribokinase (RBK), EC 2.7.1.15
   ATP + D-Ribose → ADP + H+ + Alpha-D-Ribose 5-phosphate  (cytosol)
   Genes: WP_082782652.1

15. Glucosamine-6-phosphate deaminase (G6PDA), EC 3.5.99.6
   D-Glucosamine 6-phosphate + H2O → D-Fructose 6-phosphate + Ammonium  (cytosol)
   Genes: WP_068711460.1

16. Mannose-6-phosphate isomerase (MAN6PI), EC 5.3.1.8
   D-Mannose 6-phosphate ⇌ D-Fructose 6-phosphate  (cytosol)
   Genes: WP_068712003.1

17. D-galactose 1-phosphatase (GAL1PPpp), EC 3.1.3.94
   Alpha-D-Galactose 1-phosphate + H2O → D-Galactose + Phosphate  (periplasm)
   Genes: WP_068710988.1

18. A-galactosidase (melibiose) (GALS3), EC 3.2.1.22
   H2O + Melibiose → D-Galactose + D-Glucose  (cytosol)
   Genes: WP_068711972.1 or WP_068712249.1 or WP_082782736.1

19. Galactokinase (GALKr), EC 2.7.1.6
   ATP + D-Galactose ⇌ ADP + Alpha-D-Galactose 1-phosphate + H+  (cytosol)
   Genes: WP_068711744.1

20. UDPglucose--hexose-1-phosphate uridylyltransferase (UGLT), EC 2.7.7.12
   Alpha-D-Galactose 1-phosphate + UDPglucose ⇌ D-Glucose 1-phosphate + UDPgalactose  (cytosol)
   Genes: WP_082782514.1

21. Maltodextrin phosphorylase (maltopentaose) (MLTP1), EC 2.4.1.1
   Maltopentaose + Phosphate ⇌ D-Glucose 1-phosphate + Maltotetraose  (cytosol)
   Genes: WP_068710927.1

22. Maltodextrin phosphorylase (maltohexaose) (MLTP2), EC 2.4.1.1
   Maltohexaose + Phosphate ⇌ D-Glucose 1-phosphate + Maltopentaose  (cytosol)
   Genes: WP_068710927.1

23. Maltodextrin phosphorylase (maltoheptaose) (MLTP3), EC 2.4.1.1
   Maltoheptaose + Phosphate ⇌ D-Glucose 1-phosphate + Maltohexaose  (cytosol)
   Genes: WP_068710927.1

24. Phosphoglucomutase (PGMT), EC 5.4.2.5
   D-Glucose 1-phosphate ⇌ D-Glucose 6-phosphate  (cytosol)
   Genes: WP_068710978.1 or WP_068711161.1 or WP_068712819.1

25. Amylomaltase (maltopentaose) (AMALT3), EC 2.4.1.25
   Maltose + Maltopentaose → D-Glucose + Maltohexaose  (cytosol)

26. Xylose isomerase (XYLI2), EC 5.3.1.5
   D-Glucose ⇌ D-Fructose  (cytosol)
   Genes: WP_068711694.1

27. Hexokinase (D-fructose:ATP) (HEX7), EC 2.7.1.4
   ATP + D-Fructose → ADP + D-Fructose 6-phosphate + H+  (cytosol)
   Genes: WP_068711452.1

28. Maltodextrin glucosidase (maltotetraose) (MLTG2)
   H2O + Maltotetraose → D-Glucose + Maltotriose  (cytosol)

29. Maltodextrin glucosidase (maltotriose) (MLTG1), EC 3.2.1.20
   H2O + Maltotriose → D-Glucose + Maltose  (cytosol)

30. UDPglucose 4-epimerase (UDPG4E), EC 5.1.3.2
   UDPglucose ⇌ UDPgalactose  (cytosol)
   Genes: WP_068711199.1 or WP_068711488.1

31. Glycerol kinase (GLYK), EC 2.7.1.30
   ATP + Glycerol → ADP + Glycerol 3-phosphate + H+  (cytosol)
   Genes: WP_068710739.1

32. Glycerol-3-phosphate dehydrogenase (NADP) (G3PD2), EC 1.1.1.94
   Glycerol 3-phosphate + NADP+ ⇌ Dihydroxyacetone phosphate + H+ + NADPH  (cytosol)
   Genes: WP_068712901.1

33. Glucuronate isomerase (D-glucuronate) (GUI1), EC 5.3.1.12
   D-Glucuronate ⇌ D-Fructuronate  (cytosol)
   Genes: WP_068711165.1

34. Mannonate oxidoreductase (MANAO), EC 1.1.1.57
   D-Mannonate + NAD+ ⇌ D-Fructuronate + H+ + NADH  (cytosol)

35. Glucuronate isomerase (D-galacturonate) (GUI2), EC 5.3.1.12
   D-Galacturonate ⇌ D-Tagaturonate  (cytosol)
   Genes: WP_068711165.1

36. Tagaturonate reductase (TAGURr), EC 1.1.1.58
   D-Altronate + NAD+ ⇌ H+ + NADH + D-Tagaturonate  (cytosol)

37. Hexokinase (D-mannose:ATP) (HEX4), EC 2.7.1.7
   ATP + D-Mannose → ADP + H+ + D-Mannose 6-phosphate  (cytosol)

38. Phosphomannomutase (PMANM), EC 5.4.2.8
   D-Mannose 1-phosphate ⇌ D-Mannose 6-phosphate  (cytosol)
   Genes: WP_068710978.1 or WP_068711027.1

39. Hydroxypyruvate isomerase (HPYRI), EC 5.3.1.22
   Hydroxypyruvate ⇌ 2-Hydroxy-3-oxopropanoate  (cytosol)

40. Tartronate semialdehyde reductase (TRSARr), EC 1.1.1.60
   2-Hydroxy-3-oxopropanoate + H+ + NADH ⇌ (R)-Glycerate + NAD+  (cytosol)

41. Hydroxypyruvate reductase (NADH) (HPYRRx), EC 1.1.1.81
   H+ + Hydroxypyruvate + NADH → (R)-Glycerate + NAD+  (cytosol)
   Genes: WP_068713356.1

42. Ketoinositol reductase (INOSR)
   Myo-Inositol + NADP+ ⇌ H+ + NADPH + 2-Inosose  (cytosol)
   Genes: WP_068711810.1

43. B-galactosidase (LACZ), EC 3.2.1.23
   H2O + Lactose → D-Galactose + D-Glucose  (cytosol)
   Genes: WP_082782751.1

44. 2-methylcitrate dehydratase (MCITD), EC 4.2.1.79
   2-Methylcitrate → Cis-2-Methylaconitate + H2O  (cytosol)

45. 2-methylisocitrate dehydratase (MICITDr), EC 4.2.1.99
   Cis-2-Methylaconitate + H2O ⇌ Methylisocitrate  (cytosol)
   Genes: WP_068711097.1

46. D-mannonate hydrolyase (MNNH), EC 4.2.1.8
   D-Mannonate → 2-Dehydro-3-deoxy-D-gluconate + H2O  (cytosol)
   Genes: WP_068711393.1

47. Phenylacetate-CoA ligase (PACCOAL), EC 6.2.1.30
   ATP + CoA + Phenylacetic acid → AMP + Phenylacetyl-CoA + Diphosphate  (cytosol)
   Genes: WP_068712891.1

48. Phosphoglycolate phosphatase (PGLYCP), EC 3.1.3.18
   2-Phosphoglycolate + H2O → Glycolate + Phosphate  (cytosol)
   Genes: WP_068712173.1

49. Glycolate oxidase (GLYCTO2)
   Glycolate + Ubiquinone-8 → Glyoxylate + Ubiquinol-8  (cytosol)
   Genes: WP_068712940.1 and WP_068712942.1

50. Glycine transaminase (GLYTA), EC 2.6.1.44
   L-Glutamate + Glyoxylate → 2-Oxoglutarate + Glycine  (cytosol)
   Genes: WP_068710882.1

51. Glycolate oxidase (GLYCTO3)
   Glycolate + Menaquinone 8 → Glyoxylate + Menaquinol 8  (cytosol)
   Genes: WP_068712940.1 and WP_068712942.1

52. Glycolate oxidase (GLYCTO4)
   2-Demethylmenaquinone 8 + Glycolate → 2-Demethylmenaquinol 8 + Glyoxylate  (cytosol)
   Genes: WP_068712940.1 and WP_068712942.1

53. Xylose isomerase (XYLI1), EC 5.3.1.5
   D-Xylose ⇌ D-Xylulose  (cytosol)
   Genes: WP_068711694.1

54. Xylulokinase (XYLK), EC 2.7.1.17
   ATP + D-Xylulose → ADP + H+ + D-Xylulose 5-phosphate  (cytosol)
   Genes: WP_068713078.1